# Phenylalanine metabolism - Minicystis rosea
KEGG pathway mrm00360
Organism: Minicystis rosea (Prokaryotes > Bacteria > Myxococcota > Minicystis)
Genes are placed on KEGG's reference pathway by orthology. The organism may not use every step.
Class: Metabolism > Amino acid metabolism

## Reactions
  2-Hydroxy-6-ketononatrienedioate => 2-Hydroxy-2,4-pentadienoate. 2-Hydroxy-6-ketononatrienedioate + H2O <=> 2-Hydroxy-2,4-pentadienoate + Fumarate (R06789, EC 3.7.1.14). Catalysed by 2-hydroxy-6-oxonona-2,4-dienedioate hydrolase: A7982_09025.
  Phenylacetyl-CoA => 2-(1,2-Epoxy-1,2-dihydrophenyl)acetyl-CoA. Phenylacetyl-CoA + Oxygen + NADPH + H+ <=> 2-(1,2-Epoxy-1,2-dihydrophenyl)acetyl-CoA + H2O + NADP+ (R09838, EC 1.14.13.149). Catalysed by ring-1,2-phenylacetyl-CoA epoxidase subunit PaaA: A7982_03833.
  2-(1,2-Epoxy-1,2-dihydrophenyl)acetyl-CoA <=> 2-Oxepin-2(3H)-ylideneacetyl-CoA (R09837, EC 5.3.3.18). Catalysed by 2-(1,2-epoxy-1,2-dihydrophenyl)acetyl-CoA isomerase: A7982_06752.
  3-Oxo-5,6-dehydrosuberyl-CoA => 5-Carboxy-2-pentenoyl-CoA. 3-Oxo-5,6-dehydrosuberyl-CoA + CoA <=> 5-Carboxy-2-pentenoyl-CoA + Acetyl-CoA (R09839, EC 2.3.1.223). Catalysed by 2-(1,2-epoxy-1,2-dihydrophenyl)acetyl-CoA isomerase: A7982_06752.
  (3S)-3-Hydroxyadipyl-CoA => 3-Oxoadipyl-CoA. (3S)-3-Hydroxyadipyl-CoA + NAD+ <=> 3-Oxoadipyl-CoA + NADH + H+ (R06941, EC 1.1.1.157). Catalysed by 3-hydroxybutyryl-CoA dehydrogenase: A7982_09008, A7982_10855.
  2-Hydroxy-6-oxonona-2,4-diene-1,9-dioate => Succinate + 2-Hydroxy-2,4-pentadienoate. 2-Hydroxy-2,4-pentadienoate + Succinate <=> 2-Hydroxy-6-oxonona-2,4-diene-1,9-dioate + H2O (R02603, EC 3.7.1.14). Catalysed by 2-hydroxy-6-oxonona-2,4-dienedioate hydrolase: A7982_09025.
  Phenylpyruvate <=> L-Phenylalanine. L-Phenylalanine + 2-Oxoglutarate <=> Phenylpyruvate + L-Glutamate (R00694, EC 2.6.1.1, 2.6.1.57, 2.6.1.9). Catalysed by aspartate aminotransferase: A7982_01149, A7982_09970; histidinol-phosphate aminotransferase: A7982_04835; aromatic-amino-acid transaminase: A7982_08920.
  Phenylpyruvate => 2-Hydroxyphenylacetate. Phenylpyruvate + Oxygen <=> 2-Hydroxyphenylacetate + CO2 (R01372, EC 1.13.11.27). Catalysed by 4-hydroxyphenylpyruvate dioxygenase: A7982_01351, A7982_12504.
  2-Phenylacetamide => Phenylacetic acid. 2-Phenylacetamide + H2O <=> Phenylacetic acid + Ammonia (R02540, EC 3.5.1.4). Catalysed by amidase: A7982_12871, A7982_11508.
  L-Phenylalanine => 2-Phenylacetamide. L-Phenylalanine + Oxygen <=> 2-Phenylacetamide + CO2 (R00698, EC 1.11.1.21). Catalysed by catalase-peroxidase: A7982_08168.
  L-Phenylalanine => Phenethylamine. L-Phenylalanine <=> Phenethylamine + CO2 (R00699, EC 4.1.1.28). Catalysed by aromatic-L-amino-acid/L-tryptophan decarboxylase: A7982_11023, A7982_09968, A7982_13446.
  Phenethylamine <=> Phenylacetaldehyde. Phenethylamine + Oxygen + H2O <=> Phenylacetaldehyde + Ammonia + Hydrogen peroxide (R02613, EC 1.4.3.4). Catalysed by monoamine oxidase: A7982_12628, A7982_05631, A7982_10137, A7982_09714.
  Phenylethyl alcohol <=> Phenylacetaldehyde. Phenylethyl alcohol + NAD+ <=> Phenylacetaldehyde + NADH + H+ (R02611, EC 1.1.1.90). Catalysed by aryl-alcohol dehydrogenase: A7982_11645.
